S-adenosyl-L-methionine biosynthesis in Acinetobacter amyesii

Class: Amino-acid biosynthesis. Proteins placed by automatic annotation (unreviewed entries).

Sub-pathway: S-adenosyl-L-methionine from L-methionine
Step 1 of 1: methionine adenosyltransferase (EC 2.5.1.6). Genes: metK (B1202_01600, A0A1T1H683)
  L-methionine + ATP + H2O = S-adenosyl-L-methionine + phosphate + diphosphate [RHEA:21080]
